Aminoacyl-tRNA synthetases in Kroppenstedtia eburnea DSM 45196

Genome GCF_013282215.1 (Bacilli); 23 of 26 orthologous groups present.

- AlaS, Alanyl-tRNA synthetase (COG0013; EC 6.1.1.7): GXN75_RS13390 (WP_076524292.1, 877 aa)
  tRNA(Ala) + L-alanine + ATP = L-alanyl-tRNA(Ala) + AMP + diphosphate
- AsnS, Aspartyl/asparaginyl-tRNA synthetase (COG0017; EC 6.1.1.22): GXN75_RS09235 (WP_009708683.1, 429 aa)
  tRNA(Asn) + L-asparagine + ATP = L-asparaginyl-tRNA(Asn) + AMP + diphosphate + H(+)
- ArgS, Arginyl-tRNA synthetase (COG0018; EC 6.1.1.19): GXN75_RS17190 (WP_040387520.1, 556 aa)
  tRNA(Arg) + L-arginine + ATP = L-arginyl-tRNA(Arg) + AMP + diphosphate
- AspS, Aspartyl-tRNA synthetase (COG0173; EC 6.1.1.12): GXN75_RS13495 (WP_076524071.1, 594 aa)
  tRNA(Asp) + L-aspartate + ATP = L-aspartyl-tRNA(Asp) + AMP + diphosphate
- CysS, Cysteinyl-tRNA synthetase (COG0215; EC 6.1.1.16): GXN75_RS01170 (WP_076525356.1, 466 aa)
  tRNA(Cys) + L-cysteine + ATP = L-cysteinyl-tRNA(Cys) + AMP + diphosphate
- GatA, Asp-tRNAAsn/Glu-tRNAGln amidotransferase A subunit or related amidase (COG0154; EC 6.3.5.7): GXN75_RS03400 (WP_076526540.1, 496 aa), GXN75_RS15515 (WP_076526156.1, 485 aa)
  L-glutamyl-tRNA(Gln) + L-glutamine + ATP + H2O = L-glutaminyl-tRNA(Gln) + L-glutamate + ADP + phosphate + H(+)
- GatB, Asp-tRNAAsn/Glu-tRNAGln amidotransferase B subunit (COG0064): GXN75_RS15510 (WP_076526158.1, 477 aa)
- GatC, Asp-tRNAAsn/Glu-tRNAGln amidotransferase C subunit (COG0721): GXN75_RS15520 (WP_040387443.1, 96 aa)
- GlyS, Glycyl-tRNA synthetase beta subunit (COG0751; EC 6.1.1.14): GXN75_RS12330 (WP_076526245.1, 696 aa)
  tRNA(Gly) + glycine + ATP = glycyl-tRNA(Gly) + AMP + diphosphate
- GlyQ, Glycyl-tRNA synthetase alpha subunit (COG0752; EC 6.1.1.14): GXN75_RS12335 (WP_009709398.1, 295 aa)
  tRNA(Gly) + glycine + ATP = glycyl-tRNA(Gly) + AMP + diphosphate
- HisS, Histidyl-tRNA synthetase (COG0124; EC 6.1.1.21): GXN75_RS13500 (WP_076524069.1, 421 aa)
  tRNA(His) + L-histidine + ATP = L-histidyl-tRNA(His) + AMP + diphosphate + H(+)
- IleS, Isoleucyl-tRNA synthetase (COG0060; EC 6.1.1.5): GXN75_RS11075 (WP_076523507.1, 925 aa)
  tRNA(Ile) + L-isoleucine + ATP = L-isoleucyl-tRNA(Ile) + AMP + diphosphate
- LeuS, Leucyl-tRNA synthetase (COG0495; EC 6.1.1.4): GXN75_RS12755 (WP_234992559.1, 818 aa)
  tRNA(Leu) + L-leucine + ATP = L-leucyl-tRNA(Leu) + AMP + diphosphate
- LysU, Lysyl-tRNA synthetase (class II) (COG1190; EC 6.1.1.6): GXN75_RS00815 (WP_076525411.1, 496 aa)
  tRNA(Lys) + L-lysine + ATP = L-lysyl-tRNA(Lys) + AMP + diphosphate
- MetG, Methionyl-tRNA synthetase (COG0143; EC 6.1.1.10): GXN75_RS00585 (WP_076525207.1, 660 aa)
  tRNA(Met) + L-methionine + ATP = L-methionyl-tRNA(Met) + AMP + diphosphate
- PheS, Phenylalanyl-tRNA synthetase alpha subunit (COG0016; EC 6.1.1.20): GXN75_RS06775 (WP_009708083.1, 344 aa)
  tRNA(Phe) + L-phenylalanine + ATP = L-phenylalanyl-tRNA(Phe) + AMP + diphosphate + H(+)
- PheT, Phenylalanyl-tRNA synthetase beta subunit (COG0072; EC 6.1.1.20): GXN75_RS06780 (WP_076524730.1, 808 aa)
  tRNA(Phe) + L-phenylalanine + ATP = L-phenylalanyl-tRNA(Phe) + AMP + diphosphate + H(+)
- ProS, Prolyl-tRNA synthetase (COG0442; EC 6.1.1.15): GXN75_RS02580 (WP_076525665.1, 488 aa)
  tRNA(Pro) + L-proline + ATP = L-prolyl-tRNA(Pro) + AMP + diphosphate
- SerS, Seryl-tRNA synthetase (COG0172; EC 6.1.1.11): GXN75_RS00060 (WP_076523651.1, 426 aa)
  (1) tRNA(Ser) + L-serine + ATP = L-seryl-tRNA(Ser) + AMP + diphosphate + H(+). (2) tRNA(Sec) + L-serine + ATP = L-seryl-tRNA(Sec) + AMP + diphosphate + H(+)
- TrpS, Tryptophanyl-tRNA synthetase (COG0180; EC 6.1.1.2): GXN75_RS12580 (WP_040387308.1, 327 aa)
  tRNA(Trp) + L-tryptophan + ATP = L-tryptophyl-tRNA(Trp) + AMP + diphosphate + H(+)
- TyrS, Tyrosyl-tRNA synthetase (COG0162; EC 6.1.1.1): GXN75_RS14310 (WP_076525559.1, 418 aa)
  tRNA(Tyr) + L-tyrosine + ATP = L-tyrosyl-tRNA(Tyr) + AMP + diphosphate + H(+)
- ThrS, Threonyl-tRNA synthetase (COG0441; EC 6.1.1.3): GXN75_RS06500 (WP_076524670.1, 643 aa)
  tRNA(Thr) + L-threonine + ATP = L-threonyl-tRNA(Thr) + AMP + diphosphate + H(+)
- ValS, Valyl-tRNA synthetase (COG0525; EC 6.1.1.9): GXN75_RS07170 (WP_076524805.1, 884 aa)
  tRNA(Val) + L-valine + ATP = L-valyl-tRNA(Val) + AMP + diphosphate
Not found in this genome: GRS1 (COG0423), LysS (COG1384), SepRS (COG2024)
